Quorum sensing - Haemophilus pittmaniae
KEGG pathway hpit02024
Organism: Haemophilus pittmaniae (Prokaryotes > Bacteria > other Gammaproteobacteria > Haemophilus)
The steps and any description are KEGG's general ones. This genome's genes are matched to them by orthology.
Class: Cellular Processes > Cellular community - prokaryotes

Interactions and regulation (reference wiring, genes placed by orthology):
* qseC activates basR by phosphorylation.
* luxS is linked to R-THMF (relation type not given).

Genes:
* luxS (NCTC13334_00684): S-ribosylhomocysteinase [K07173; EC 4.4.1.21]
* hfq (NCTC13334_01981): HF-I, host factor for RNA phage Q beta replication [K03666]
* trpE (NCTC13334_01684): component I of anthranilate synthase [K01657; EC 4.1.3.27]
* trpG_2 (NCTC13334_01685): anthranilate synthase component II [K01658; EC 4.1.3.27]
* aroG (NCTC13334_01859): 3-deoxy-D-arabinoheptulosonate-7-phosphate synthase [K01626; EC 2.5.1.54]
* qseC (NCTC13334_01598): sensory histidine kinase in two-component regulatory system with QseB [K07645; EC 2.7.13.3]
* basR (NCTC13334_01597): DNA-binding response regulator in two-component regulatory system with QseC [K07666]
* NCTC13334_00611: ABC-type uncharacterized transport system, periplasmic component [K02055]
* potC (NCTC13334_00612): spermidine/putrescine ABC transporter membrane protein [K02053]
* potB_1 (NCTC13334_00613): spermidine/putrescine ABC transporter membrane protein [K02054]
* potA_1 (NCTC13334_00614): putrescine/spermidine ABC transporter ATPase [K02052]
* NCTC13334_02049: long chain fatty acid CoA ligase [K01897; EC 6.2.1.3]
* fadD (NCTC13334_01470): acyl-CoA synthetase [K01897; EC 6.2.1.3]
* crp (NCTC13334_00192): DNA-binding transcriptional dual regulator [K10914]
* ribA (NCTC13334_01778): GTP cyclohydrolase II [K01497; EC 3.5.4.25]
* ribD (NCTC13334_01253): bifunctional diaminohydroxyphosphoribosylaminopyrimidine deaminase/5-amino-6-(5-phosphoribosylamino)uracil reductase [K11752; EC 3.5.4.26, 1.1.1.193]
* NCTC13334_00143: Uncharacterized protein conserved in bacteria [K09936]
* oppA_2 (NCTC13334_01895): transaldolase B [K15580]
* oppB (NCTC13334_01896): oligopeptide transporter permease [K15581]
* oppC (NCTC13334_01897): oligopeptide transporter subunit [K15582]
* gsiA_5 (NCTC13334_01898): oligopeptide transporter subunit [K15583]
* gsiA_6 (NCTC13334_01899): oligopeptide transporter subunit [K10823]
* oppA_1 (NCTC13334_01878): putative ABC-type oligopeptide transport system, periplasmic component [K02035]
* yidC (NCTC13334_02072): insertase [K03217]
* secE (NCTC13334_00180): preprotein translocase membrane subunit [K03073]
* secG (NCTC13334_00023): preprotein translocase membrane subunit [K03075]
* secY (NCTC13334_00749): preprotein translocase membrane subunit [K03076]
* yajC (NCTC13334_02014): SecYEG protein translocase auxillary subunit [K03210]
* secA (NCTC13334_01013): preprotein translocase subunit, ATPase [K03070; EC 7.4.2.8]
* ftsY (NCTC13334_00806): Signal Recognition Particle (SRP) receptor: membrane binding protein/conserved protein [K03110]
* secB (NCTC13334_00638): protein export chaperone [K03071]
* ffh (NCTC13334_01133): Signal Recognition Particle (SRP) component with 4.5S RNA (ffs) [K03106; EC 3.6.5.4]
